EMBL GEMs Hydrogenobacter thermophilus TK 6: Cofactor and Prosthetic Group Biosynthesis
Organism: Hydrogenobacter thermophilus TK 6
114 reactions and 92 genes.
The model file names no subsystems; reactions are grouped by the subsystem or pathway that their identifiers have in BiGG, VMH, KEGG or MetaCyc, so a group may be only a fragment of its pathway.

1. Acyl-carrier protein synthase (ACPS1), EC 2.7.8.7
   Apoprotein + Coenzyme A → Acyl carrier protein + H+ + Adenosine 3',5'-bisphosphate  (cytosol)
   Genes: WP_012962705.1

2. 4-amino-4-deoxychorismate synthase (ADCS), EC 2.6.1.85
   Chorismate + L-Glutamine → 4-amino-4-deoxychorismate + L-Glutamate  (cytosol)
   Genes: WP_012962726.1 and WP_012963012.1

3. 4-aminobenzoate synthase (ADCL), EC 4.1.3.38
   4-amino-4-deoxychorismate → 4-Aminobenzoate + H+ + Pyruvate  (cytosol)
   Genes: WP_012963125.1 or WP_014462551.1

4. Dihydropteroate synthase (DHPS2), EC 2.5.1.15
   4-Aminobenzoate + 6-hydroxymethyl-dihydropterin pyrophosphate → Dihydropteroate + Diphosphate  (cytosol)
   Genes: WP_012964293.1

5. Dihydrofolate synthase (DHFS), EC 6.3.2.17
   ATP + Dihydropteroate + L-Glutamate → ADP + 7,8-Dihydrofolate + H+ + Phosphate  (cytosol)
   Genes: WP_012963146.1 or WP_012964293.1

6. Dihydrofolate reductase (DHFR), EC 1.5.1.3
   7,8-Dihydrofolate + H+ + Nicotinamide adenine dinucleotide phosphate - reduced ⇌ Nicotinamide adenine dinucleotide phosphate + 5,6,7,8-Tetrahydrofolate  (cytosol)

7. 1-deoxy-D-xylulose 5-phosphate synthase (DXPS), EC 2.2.1.7
   Glyceraldehyde 3-phosphate + H+ + Pyruvate → CO2 + 1-deoxy-D-xylulose 5-phosphate  (cytosol)
   Genes: WP_012963987.1

8. 1-deoxy-D-xylulose reductoisomerase (DXPRIi), EC 1.1.1.267
   1-deoxy-D-xylulose 5-phosphate + H+ + Nicotinamide adenine dinucleotide phosphate - reduced → 2-C-methyl-D-erythritol 4-phosphate + Nicotinamide adenine dinucleotide phosphate  (cytosol)
   Genes: WP_012964239.1

9. 2-C-methyl-D-erythritol 4-phosphate cytidylyltransferase (MEPCT), EC 2.7.7.60
   2-C-methyl-D-erythritol 4-phosphate + CTP + H+ → 4-(cytidine 5'-diphospho)-2-C-methyl-D-erythritol + Diphosphate  (cytosol)
   Genes: WP_012962855.1

10. 4-(cytidine 5'-diphospho)-2-C-methyl-D-erythritol kinase (CDPMEK), EC 2.7.1.148
   4-(cytidine 5'-diphospho)-2-C-methyl-D-erythritol + ATP → 2-phospho-4-(cytidine 5'-diphospho)-2-C-methyl-D-erythritol + ADP + H+  (cytosol)
   Genes: WP_012962763.1

11. 2-C-methyl-D-erythritol 2,4-cyclodiphosphate synthase (MECDPS), EC 4.6.1.12
   2-phospho-4-(cytidine 5'-diphospho)-2-C-methyl-D-erythritol → 2-C-methyl-D-erythritol 2,4-cyclodiphosphate + CMP  (cytosol)

12. 2C-methyl-D-erythritol 2,4 cyclodiphosphate dehydratase (MECDPDH2)
   2-C-methyl-D-erythritol 2,4-cyclodiphosphate + Nicotinamide adenine dinucleotide - reduced → 1-hydroxy-2-methyl-2-(E)-butenyl 4-diphosphate + H2O + Nicotinamide adenine dinucleotide  (cytosol)
   Genes: WP_012962718.1

13. 1-hydroxy-2-methyl-2-(E)-butenyl 4-diphosphate reductase (dmpp) (DMPPS), EC 1.17.1.2
   H+ + 1-hydroxy-2-methyl-2-(E)-butenyl 4-diphosphate + Nicotinamide adenine dinucleotide - reduced → Dimethylallyl diphosphate + H2O + Nicotinamide adenine dinucleotide  (cytosol)
   Genes: WP_012963655.1 or WP_012963871.1

14. Dimethylallyltranstransferase (DMATT), EC 2.5.1.1
   Dimethylallyl diphosphate + Isopentenyl diphosphate → Geranyl diphosphate + Diphosphate  (cytosol)
   Genes: WP_012963837.1 or WP_012963840.1

15. Geranyltranstransferase (GRTT), EC 2.5.1.10
   Geranyl diphosphate + Isopentenyl diphosphate → Farnesyl diphosphate + Diphosphate  (cytosol)
   Genes: WP_012963837.1 or WP_012963840.1

16. Heme O synthase (HEMEOS), EC 2.5.1.-
   Farnesyl diphosphate + H2O + Protoheme → Heme O + Diphosphate  (cytosol)
   Genes: WP_012963339.1

17. Octaprenyl pyrophosphate synthase (OCTDPS), EC 2.5.1.90
   Farnesyl diphosphate + 5 Isopentenyl diphosphate → All-trans-Octaprenyl diphosphate + 5 Diphosphate  (cytosol)
   Genes: WP_012963840.1

18. 1,4-dihydroxy-2-naphthoate octaprenyltransferase (DHNAOT4), EC 2.5.1.74
   1,4-Dihydroxy-2-naphthoate + H+ + All-trans-Octaprenyl diphosphate → 2-Demethylmenaquinol 8 + CO2 + Diphosphate  (cytosol)
   Genes: WP_012962656.1 and WP_012963257.1

19. S-adenosylmethione:2-demthylmenaquinole methyltransferase (menaquinone 8) (AMMQLT8), EC 2.1.1.163
   2-Demethylmenaquinol 8 + S-Adenosyl-L-methionine → S-Adenosyl-L-homocysteine + H+ + Menaquinol 8  (cytosol)
   Genes: WP_012963383.1 or WP_012964280.1

20. Undecaprenyl diphosphate synthase (UDCPDPS), EC 2.5.1, 2.5.1.31, 2.5.1.
   Farnesyl diphosphate + 8 Isopentenyl diphosphate → 8 Diphosphate + Undecaprenyl diphosphate  (cytosol)
   Genes: WP_012964420.1

21. 1-hydroxy-2-methyl-2-(E)-butenyl 4-diphosphate reductase (ipdp) (IPDPS), EC 1.17.1.2
   H+ + 1-hydroxy-2-methyl-2-(E)-butenyl 4-diphosphate + Nicotinamide adenine dinucleotide - reduced → H2O + Isopentenyl diphosphate + Nicotinamide adenine dinucleotide  (cytosol)
   Genes: WP_012963655.1 or WP_012963871.1

22. Pyridoxine 5'-phosphate synthase (PDX5PS)
   1-deoxy-D-xylulose 5-phosphate + Nicotinamide adenine dinucleotide + O-Phospho-4-hydroxy-L-threonine → CO2 + H+ + 2 H2O + Nicotinamide adenine dinucleotide - reduced + Pyridoxine 5'-phosphate + Phosphate  (cytosol)
   Genes: WP_012963229.1 or (WP_012962923.1 and WP_012963229.1)

23. Pyridoxine 5'-phosphate oxidase (PDX5POi), EC 1.4.3.5
   O2 + Pyridoxine 5'-phosphate → Hydrogen peroxide + Pyridoxal 5'-phosphate  (cytosol)
   Genes: WP_012963864.1

24. D-alanine transaminase (ALATA_D2)
   D-Alanine + Pyridoxal 5'-phosphate → Pyridoxamine 5'-phosphate + Pyruvate  (cytosol)
   Genes: WP_012964456.1

25. Hypothetical enyme (HYPOE), EC 3.1.3.74
   H2O + Pyridoxamine 5'-phosphate → Phosphate + Pyridoxamine  (cytosol)
   Genes: WP_012964216.1

26. Pyridoxamine kinase (PYDAMK), EC 2.7.1.35
   ATP + Pyridoxamine → ADP + H+ + Pyridoxamine 5'-phosphate  (cytosol)

27. Pyridoxamine 5'-phosphate oxidase (PYAM5PO), EC 1.4.3.5
   H2O + O2 + Pyridoxamine 5'-phosphate → Hydrogen peroxide + Ammonium + Pyridoxal 5'-phosphate  (cytosol)
   Genes: WP_012963864.1

28. Alanine transaminase (ALATA_L2)
   L-Alanine + Pyridoxal 5'-phosphate → Pyridoxamine 5'-phosphate + Pyruvate  (cytosol)
   Genes: WP_012964456.1

29. Thiazole phosphate synthesis (THZPSN)
   ATP + L-Cysteine + 1-deoxy-D-xylulose 5-phosphate + L-Tyrosine → 4-Methyl-5-(2-phosphoethyl)-thiazole + L-Alanine + AMP + CO2 + H+ + H2O + Diphosphate + 4-Hydroxy-benzyl alcohol  (cytosol)
   Genes: WP_012964026.1 or WP_012964229.1

30. Thiamine-phosphate diphosphorylase (TMPPP), EC 2.5.1.3
   2-Methyl-4-amino-5-hydroxymethylpyrimidine diphosphate + 4-Methyl-5-(2-phosphoethyl)-thiazole + H+ → Diphosphate + Thiamin monophosphate  (cytosol)
   Genes: WP_012963436.1 or WP_012963801.1

31. Thiamine-phosphate kinase (TMPK), EC 2.7.4.16
   ATP + Thiamin monophosphate → ADP + Thiamine diphosphate  (cytosol)
   Genes: WP_012964229.1

32. Acidphosphatase (THMDP), EC 3.1.3.2
   2 H2O + Thiamine diphosphate → H+ + 2 Phosphate + Thiamin  (cytosol)

33. Thiazole phosphate synthesis (THZPSN3)
   ATP + Dehydroglycine + 1-deoxy-D-xylulose 5-phosphate + H+ + IscS with bound sulfur + Nicotinamide adenine dinucleotide phosphate - reduced → 4-Methyl-5-(2-phosphoethyl)-thiazole + AMP + CO2 + 2 H2O + IscS sulfur acceptor protein + Nicotinamide adenine dinucleotide phosphate + Diphosphate  (cytosol)
   Genes: WP_012963436.1 and WP_012963468.1 and WP_012963791.1 and WP_012964192.1

34. ISC Cysteine desulfuration (ICYSDS)
   L-Cysteine + IscS sulfur acceptor protein → L-Alanine + IscS with bound sulfur  (cytosol)
   Genes: WP_012963791.1

35. ISC [2Fe-2S] regeneration (I2FE2SR)
   [2Fe-1S] desulfurated iron-sulfur cluster + IscS with bound sulfur + IscU scaffold protein → 4 H+ + IscS sulfur acceptor protein + IscU with bound [2Fe-2S] cluster  (cytosol)
   Genes: WP_012963791.1 and WP_012963934.1

36. ISC [2Fe-2S] Synthesis II (I2FE2SS2)
   Flavin adenine dinucleotide reduced + 2 Fe2+ + 2 IscS with bound sulfur + IscU with bound [2Fe-2S] cluster → Flavin adenine dinucleotide oxidized + 6 H+ + 2 IscS sulfur acceptor protein + IscU with two bound [2Fe-2S] clusters  (cytosol)
   Genes: WP_012963791.1 and WP_012963934.1

37. ISC [4Fe-4S] Reduction (I4FE4SR)
   Flavin adenine dinucleotide reduced + 2 H+ + IscU with two bound [2Fe-2S] clusters → Flavin adenine dinucleotide oxidized + IscU with bound [4Fe-4S] cluster  (cytosol)
   Genes: WP_012963791.1 and WP_012963934.1

38. ISC [4Fe-4S] Transfer (I4FE4ST)
   4 H+ + IscU with bound [4Fe-4S] cluster → [4Fe-4S] iron-sulfur cluster + IscU scaffold protein  (cytosol)
   Genes: WP_012963791.1 and WP_012963934.1

39. Lipoate synthase (LIPOS)
   [4Fe-4S] iron-sulfur cluster + 2 S-Adenosyl-L-methionine + H+ + Nicotinamide adenine dinucleotide + Octanoate (protein bound) → [2Fe-2S] iron-sulfur cluster + 2 5'-Deoxyadenosine + 2 Fe2+ + Lipoate (protein bound) + 2 L-Methionine + Nicotinamide adenine dinucleotide - reduced  (cytosol)
   Genes: WP_012963343.1

40. Biotin synthase (BTS5)
   [2Fe-2S] iron-sulfur cluster + S-Adenosyl-L-methionine + Dethiobiotin → [2Fe-1S] desulfurated iron-sulfur cluster + Biotin + 5'-Deoxyadenosine + H+ + L-Methionine  (cytosol)
   Genes: WP_012963905.1

41. Biotin synthase (BTS3r), EC 2.8.1.6
   Dethiobiotin + 2 Sulfur ⇌ Biotin + Hydrogen sulfide  (cytosol)

42. 5'-deoxyadenosine nuclosidase (5DOAN)
   5'-Deoxyadenosine + H2O → 5'-deoxyribose + Adenine  (cytosol)

43. Ferrochelatase (FCLT), EC 4.99.1.1
   Fe2+ + Protoporphyrin → 2 H+ + Protoheme  (cytosol)
   Genes: WP_012962987.1

44. Sirohydrochlorin ferrochelatase (SHCHF), EC 4.99.1.4
   Fe2+ + Sirohydrochlorin → 3 H+ + Siroheme  (cytosol)
   Genes: WP_012963093.1

45. ISC [2Fe-2S] Transfer (I2FE2ST)
   4 H+ + IscU with bound [2Fe-2S] cluster → [2Fe-2S] iron-sulfur cluster + IscU scaffold protein  (cytosol)
   Genes: WP_012963791.1 and WP_012963934.1

46. MoaD sulfuration (nadh, assumed) (MOADSUx)
   IscS with bound sulfur + MoaD Protein with bound AMP + Nicotinamide adenine dinucleotide - reduced → AMP + IscS sulfur acceptor protein + MoaD Protein with thiocarboxylate + Nicotinamide adenine dinucleotide  (cytosol)

47. Molybdopterin synthase (MPTS)
   Cyclic pyranopterin monophosphate + Cu2+ + 2 MoaD Protein with thiocarboxylate → 5 H+ + 2 MoaD Protein with carboxylate + Molybdopterin  (cytosol)

48. Molybdopterin synthase sulfurylase (MPTSS)
   ATP + H+ + MoaD Protein with carboxylate → MoaD Protein with bound AMP + Diphosphate  (cytosol)

49. Molybdopterin adenylyltransferase (MPTAT), EC 2.7.7.75
   ATP + H+ + Molybdopterin → Adenylated molybdopterin + Diphosphate  (cytosol)
   Genes: WP_012963615.1

50. Bis-molybdenum cofactor synthase (BMOCOS)
   Molybdenum cofactor + Adenylated molybdopterin → AMP + Bis-molybdenum cofactor + Cu2+  (cytosol)
   Genes: WP_012963251.1

51. Bis-molybdopterin guanine dinucleotide synthase (single GDP) (BMOGDS1)
   Bis-molybdenum cofactor + GTP + H+ → Bis-molybdopterin mono-guanine dinucleotide + Diphosphate  (cytosol)
   Genes: WP_012963961.1

52. Bis-molybdopterin guanine dinucleotide synthase (BMOGDS2)
   Bis-molybdopterin mono-guanine dinucleotide + GTP + H+ → Bis-molybdopterin guanine dinucleotide + Diphosphate  (cytosol)
   Genes: WP_012963961.1

53. Molybdenum cofactor synthase (MOCOS)
   2 H+ + Molybdate + Adenylated molybdopterin → AMP + Cu2+ + H2O + Molybdenum cofactor  (cytosol)
   Genes: WP_012963251.1

54. Glutamyl-tRNA synthetase (GLUTRS), EC 6.1.1.24
   ATP + L-Glutamate + TRNA (Glu) → AMP + L-Glutamyl-tRNA(Glu) + Diphosphate  (cytosol)
   Genes: WP_012963242.1

55. Glutamyl-tRNA reductase (GLUTRR), EC 1.2.1.70
   L-Glutamyl-tRNA(Glu) + H+ + Nicotinamide adenine dinucleotide phosphate - reduced → L-Glutamate 1-semialdehyde + Nicotinamide adenine dinucleotide phosphate + TRNA (Glu)  (cytosol)
   Genes: WP_012962977.1

56. Glutamate-1-semialdehyde aminotransferase (G1SAT), EC 5.4.3.8
   L-Glutamate 1-semialdehyde ⇌ 5-Amino-4-oxopentanoate  (cytosol)
   Genes: WP_012963637.1

57. Porphobilinogen synthase (PPBNGS), EC 4.2.1.24
   2 5-Amino-4-oxopentanoate → H+ + 2 H2O + Porphobilinogen  (cytosol)
   Genes: WP_012963130.1

58. Hydroxymethylbilane synthase (HMBS), EC 4.3.1.8
   H2O + 4 Porphobilinogen → Hydroxymethylbilane + 4 Ammonium  (cytosol)
   Genes: WP_012963899.1

59. Uroporphyrinogen-III synthase (UPP3S), EC 4.2.1.75
   Hydroxymethylbilane → H2O + Uroporphyrinogen III  (cytosol)
   Genes: WP_012963093.1 or WP_012964466.1

60. Uroporphyrinogen methyltransferase (UPP3MT), EC 2.1.1.107
   2 S-Adenosyl-L-methionine + Uroporphyrinogen III → 2 S-Adenosyl-L-homocysteine + Dihydrosirohydrochlorin + H+  (cytosol)
   Genes: WP_012963093.1 or WP_012964466.1

61. Sirohydrochlorin dehydrogenase (NAD) (SHCHD2), EC 1.3.1.76
   Dihydrosirohydrochlorin + Nicotinamide adenine dinucleotide → H+ + Nicotinamide adenine dinucleotide - reduced + Sirohydrochlorin  (cytosol)
   Genes: WP_012963093.1

62. Uroporphyrinogen decarboxylase (uroporphyrinogen III) (UPPDC1), EC 4.1.1.37
   4 H+ + Uroporphyrinogen III → 4 CO2 + Coproporphyrinogen III  (cytosol)
   Genes: WP_012963415.1

63. Coproporphyrinogen oxidase (O2 required) (CPPPGO), EC 1.3.3.3
   Coproporphyrinogen III + 2 H+ + O2 → 2 CO2 + 2 H2O + Protoporphyrinogen IX  (cytosol)
   Genes: WP_012963918.1

64. Protoporphyrinogen oxidase (aerobic) (PPPGO), EC 1.3.3.4
   1.5 O2 + Protoporphyrinogen IX → 3 H2O + Protoporphyrin  (cytosol)
   Genes: WP_012963268.1

65. Oxygen Independent coproporphyrinogen-III oxidase (CPPPGO2), EC 1.3.99.22
   2 S-Adenosyl-L-methionine + Coproporphyrinogen III → 2 CO2 + 2 5'-Deoxyadenosine + 2 L-Methionine + Protoporphyrinogen IX  (cytosol)
   Genes: WP_012963894.1

66. O-Phospho-4-hydroxy-L-threonine:2-oxoglutarate aminotransferase (OHPBAT), EC 2.6.1.52
   L-Glutamate + 2-Oxo-3-hydroxy-4-phosphobutanoate ⇌ 2-Oxoglutarate + O-Phospho-4-hydroxy-L-threonine  (cytosol)

67. Aspartate 1-decarboxylase (ASP1DC), EC 4.1.1.15
   L-Aspartate + H+ → Beta-Alanine + CO2  (cytosol)
   Genes: WP_012963311.1

68. Pantothenate synthase (PANTS), EC 6.3.2.1
   Beta-Alanine + ATP + (R)-Pantoate → AMP + H+ + (R)-Pantothenate + Diphosphate  (cytosol)
   Genes: WP_012963290.1

69. Pantothenate kinase (PNTK), EC 2.7.1.33
   ATP + (R)-Pantothenate → D-4'-Phosphopantothenate + ADP + H+  (cytosol)
   Genes: WP_012964102.1

70. Phosphopantothenate-cysteine ligase (PPNCL2), EC 6.3.2.5
   D-4'-Phosphopantothenate + CTP + L-Cysteine → N-((R)-4-Phosphopantothenoyl)-L-cysteine + CMP + H+ + Diphosphate  (cytosol)
   Genes: WP_012964359.1

71. Phosphopantothenoylcysteine decarboxylase (PPCDC), EC 4.1.1.36
   N-((R)-4-Phosphopantothenoyl)-L-cysteine + H+ → CO2 + Pantetheine 4'-phosphate  (cytosol)
   Genes: WP_012964359.1

72. Pantetheine-phosphate adenylyltransferase (PTPATi), EC 2.7.7.3
   ATP + H+ + Pantetheine 4'-phosphate → Dephospho-CoA + Diphosphate  (cytosol)
   Genes: WP_012963326.1

73. Dephospho-CoA kinase (DPCOAK), EC 2.7.1.24
   ATP + Dephospho-CoA → ADP + Coenzyme A + H+  (cytosol)
   Genes: WP_012963603.1

74. L-aspartate oxidase (ASPO3)
   L-Aspartate + Ubiquinone-8 → H+ + Iminoaspartate + Ubiquinol-8  (cytosol)
   Genes: WP_012962972.1

75. Quinolinate synthase (QULNS), EC 2.5.1.72
   Dihydroxyacetone phosphate + Iminoaspartate → 2 H2O + Phosphate + Quinolinate  (cytosol)
   Genes: WP_012962719.1

76. Nicotinate-nucleotide diphosphorylase (carboxylating) (NNDPR), EC 2.4.2.19
   2 H+ + 5-Phospho-alpha-D-ribose 1-diphosphate + Quinolinate → CO2 + Nicotinate D-ribonucleotide + Diphosphate  (cytosol)
   Genes: WP_012963283.1

77. L-aspartate oxidase (ASPO4)
   L-Aspartate + Menaquinone 8 → H+ + Iminoaspartate + Menaquinol 8  (cytosol)
   Genes: WP_012962972.1

78. L-aspartate oxidase (ASPO5), EC 1.5.99
   L-Aspartate + Fumarate → H+ + Iminoaspartate + Succinate  (cytosol)
   Genes: WP_012962972.1

79. L-aspartate oxidase (ASPO6), EC 1.4.3.16
   L-Aspartate + O2 → H+ + Hydrogen peroxide + Iminoaspartate  (cytosol)
   Genes: WP_012962972.1

80. Cyclic pyranopterin monophosphate synthase (CPMPS), EC 4.1.99.18
   GTP + H2O → Cyclic pyranopterin monophosphate + Diphosphate  (cytosol)
   Genes: (WP_012963802.1 and WP_012963818.1) or (WP_012963802.1 and WP_012963847.1)

81. 3,4-Dihydroxy-2-butanone-4-phosphate synthase (DB4PS), EC 4.1.99.12
   D-Ribulose 5-phosphate → 3,4-dihydroxy-2-butanone 4-phosphate + Formate + H+  (cytosol)
   Genes: WP_012963721.1

82. Riboflavin synthase (RBFSa), EC 2.5.1.78
   4-(1-D-Ribitylamino)-5-aminouracil + 3,4-dihydroxy-2-butanone 4-phosphate → 6,7-Dimethyl-8-(1-D-ribityl)lumazine + 2 H2O + Phosphate  (cytosol)
   Genes: WP_012963291.1 or (WP_012963018.1 and WP_012963291.1)

83. Riboflavin synthase (RBFSb), EC 2.5.1.9
   2 6,7-Dimethyl-8-(1-D-ribityl)lumazine → 4-(1-D-Ribitylamino)-5-aminouracil + Riboflavin  (cytosol)
   Genes: WP_012963018.1 and WP_012963291.1

84. Riboflavin kinase (RBFK), EC 2.7.1.26
   ATP + Riboflavin → ADP + FMN + H+  (cytosol)
   Genes: WP_012962993.1

85. FMN adenylyltransferase (FMNAT), EC 2.7.7.2
   ATP + FMN + H+ → Flavin adenine dinucleotide oxidized + Diphosphate  (cytosol)
   Genes: WP_012962993.1

86. FMN reductase (FMNRx), EC 1.5.1.42
   FMN + H+ + Nicotinamide adenine dinucleotide - reduced → Reduced FMN + Nicotinamide adenine dinucleotide  (cytosol)
   Genes: WP_012963701.1

87. Erythrose 4-phosphate dehydrogenase (E4PD), EC 1.2.1.72
   D-Erythrose 4-phosphate + H2O + Nicotinamide adenine dinucleotide ⇌ 4-Phospho-D-erythronate + 2 H+ + Nicotinamide adenine dinucleotide - reduced  (cytosol)
   Genes: WP_012963653.1

88. Erythronate 4-phosphate (4per) dehydrogenase (PERD), EC 1.1.1.290
   4-Phospho-D-erythronate + Nicotinamide adenine dinucleotide ⇌ H+ + Nicotinamide adenine dinucleotide - reduced + 2-Oxo-3-hydroxy-4-phosphobutanoate  (cytosol)
   Genes: WP_012964490.1

89. GDP diphosphokinase (GDPDPK), EC 2.7.6.5
   ATP + GDP → AMP + H+ + Guanosine 3',5'-bis(diphosphate)  (cytosol)
   Genes: WP_012962788.1

90. Guanosine-3',5'-bis(diphosphate) 3'-diphosphatase (PPGPPDP), EC 3.1.7.2
   H2O + Guanosine 3',5'-bis(diphosphate) → GDP + Diphosphate  (cytosol)
   Genes: WP_012963466.1

91. Glutathione oxidoreductase (GTHOr), EC 1.8.1.7
   Oxidized glutathione + H+ + Nicotinamide adenine dinucleotide phosphate - reduced ⇌ 2 Reduced glutathione + Nicotinamide adenine dinucleotide phosphate  (cytosol)
   Genes: WP_012964126.1

92. GTP cyclohydrolase I (GTPCI), EC 3.5.4.16
   GTP + H2O → 2-Amino-4-hydroxy-6-(erythro-1,2,3-trihydroxypropyl)dihydropteridine triphosphate + Formate + H+  (cytosol)
   Genes: WP_012963420.1 or WP_012963725.1

93. Dihydroneopterin triphosphate pyrophosphatase (DNTPPA), EC 3.6.1.67
   2-Amino-4-hydroxy-6-(erythro-1,2,3-trihydroxypropyl)dihydropteridine triphosphate + H2O → Dihydroneopterin monophosphate + H+ + Diphosphate  (cytosol)
   Genes: WP_012963446.1 or WP_012963996.1 or WP_012964329.1

94. Dihydroneopterin monophosphate dephosphorylase (DNMPPA), EC 3.6.1.-
   Dihydroneopterin monophosphate + H2O → Dihydroneopterin + Phosphate  (cytosol)
   Genes: WP_012962741.1 or WP_012963446.1 or WP_012964329.1

95. Dihydroneopterin aldolase reversible (DHNPA2r), EC 4.1.2.25
   Dihydroneopterin ⇌ 6-hydroxymethyl dihydropterin + Glycolaldehyde  (cytosol)
   Genes: WP_012964195.1

96. 6-hydroxymethyl-dihydropterin pyrophosphokinase (HPPK2), EC 2.7.6.3
   6-hydroxymethyl dihydropterin + ATP → 6-hydroxymethyl-dihydropterin pyrophosphate + AMP + H+  (cytosol)
   Genes: WP_012963790.1

97. GTP cyclohydrolase II (25drapp) (GTPCII2), EC 3.5.4.25
   GTP + 3 H2O → 2,5-Diamino-6-(ribosylamino)-4-(3H)-pyrimidinone 5'-phosphate + Formate + 2 H+ + Diphosphate  (cytosol)
   Genes: WP_012963721.1

98. Diaminohydroxyphosphoribosylaminopryrimidine deaminase (25drapp) (DHPPDA2), EC 3.5.4.26
   2,5-Diamino-6-(ribosylamino)-4-(3H)-pyrimidinone 5'-phosphate + H+ + H2O → 5-Amino-6-(5'-phosphoribosylamino)uracil + Ammonium  (cytosol)
   Genes: WP_012963618.1

99. 5-amino-6-(5-phosphoribosylamino)uracil reductase (APRAUR), EC 1.1.1.193
   5-Amino-6-(5'-phosphoribosylamino)uracil + H+ + Nicotinamide adenine dinucleotide phosphate - reduced → 5-Amino-6-(5'-phosphoribitylamino)uracil + Nicotinamide adenine dinucleotide phosphate  (cytosol)
   Genes: WP_012963618.1

100. Pyrimidine phosphatase (PMDPHT), EC 3.1.3.-
   5-Amino-6-(5'-phosphoribitylamino)uracil + H2O → 4-(1-D-Ribitylamino)-5-aminouracil + Phosphate  (cytosol)

101. GTP diphosphokinase (GTPDPK), EC 2.7.6.5
   ATP + GTP → AMP + Guanosine 3'-diphosphate 5'-triphosphate + H+  (cytosol)
   Genes: WP_012962788.1

102. Guanosine 3'-diphosphate 5'-triphosphate 3'-diphosphatase (GDPTPDP), EC 3.1.7.2
   Guanosine 3'-diphosphate 5'-triphosphate + H2O → GTP + Diphosphate  (cytosol)
   Genes: WP_012963466.1

103. Hydroxyethylthiazole kinase (HETZK), EC 2.7.1.50
   4-Methyl-5-(2-hydroxyethyl)-thiazole + ATP → 4-Methyl-5-(2-phosphoethyl)-thiazole + ADP + H+  (cytosol)

104. Hydroxymethylpyrimidine kinase (ATP) (HMPK1), EC 2.7.1.49
   4-Amino-5-hydroxymethyl-2-methylpyrimidine + ATP → 4-Amino-2-methyl-5-phosphomethylpyrimidine + ADP + H+  (cytosol)
   Genes: WP_012963801.1

105. Phosphomethylpyrimidine kinase (PMPK), EC 2.7.4.7
   4-Amino-2-methyl-5-phosphomethylpyrimidine + ATP → 2-Methyl-4-amino-5-hydroxymethylpyrimidine diphosphate + ADP  (cytosol)
   Genes: WP_012963801.1

106. 3-methyl-2-oxobutanoate hydroxymethyltransferase (MOHMT), EC 2.1.2.11
   3-Methyl-2-oxobutanoate + H2O + 5,10-Methylenetetrahydrofolate → 2-Dehydropantoate + 5,6,7,8-Tetrahydrofolate  (cytosol)
   Genes: WP_012963682.1

107. 2-dehydropantoate 2-reductase (DPR), EC 1.1.1.169
   2-Dehydropantoate + H+ + Nicotinamide adenine dinucleotide phosphate - reduced → Nicotinamide adenine dinucleotide phosphate + (R)-Pantoate  (cytosol)
   Genes: WP_012963897.1 or WP_012964258.1

108. NAD kinase (NADK), EC 2.7.1.23
   ATP + Nicotinamide adenine dinucleotide → ADP + H+ + Nicotinamide adenine dinucleotide phosphate  (cytosol)
   Genes: WP_012962734.1

109. NAD nucleosidase (NADN), EC 3.5.1.-
   H2O + Nicotinamide adenine dinucleotide → ADPribose + H+ + Nicotinamide  (cytosol)

110. Nicotinamidase (NNAM), EC 3.5.1.19
   H2O + Nicotinamide → Nicotinate + Ammonium  (cytosol)
   Genes: WP_012962774.1 or WP_012962982.1

111. NAD synthase (nh3) (NADS1), EC 6.3.1.5
   ATP + Deamino-NAD+ + Ammonium → AMP + H+ + Nicotinamide adenine dinucleotide + Diphosphate  (cytosol)
   Genes: WP_012963072.1

112. Octanoate non-lipoylated apo domain ligase (OCTNLL)
   ATP + H+ + Octanoate (n-C8:0) → AMP + Octanoate (protein bound) + Diphosphate  (cytosol)
   Genes: WP_012964231.1

113. Ribosylnicotinamide kinase (RNMK), EC 2.7.1.22
   ATP + N Ribosylnicotinamide C11H15N2O5 → ADP + H+ + NMN  (cytosol)

114. Tyrosine lyase (TYRL), EC 4.1.99.19
   S-Adenosyl-L-methionine + Nicotinamide adenine dinucleotide phosphate - reduced + L-Tyrosine → P-Cresol + 5'-Deoxyadenosine + Dehydroglycine + H+ + L-Methionine + Nicotinamide adenine dinucleotide phosphate  (cytosol)
   Genes: WP_012964193.1

Genes: WP_012962705.1, WP_012963125.1, WP_014462551.1, WP_012962726.1, WP_012963012.1, WP_012964456.1, WP_012963383.1, WP_012964280.1, WP_012963618.1, WP_012963311.1, WP_012962972.1, WP_012963251.1, WP_012963961.1, WP_012963905.1, WP_012962763.1, WP_012963802.1, WP_012963818.1, WP_012963847.1, WP_012963918.1, WP_012963894.1, WP_012963721.1, WP_012963146.1, WP_012964293.1, WP_012962656.1, WP_012963257.1, WP_012964195.1, WP_012963837.1, WP_012963840.1, WP_012963655.1, WP_012963871.1, WP_012962741.1, WP_012963446.1, WP_012964329.1, WP_012963996.1, WP_012963603.1, WP_012963897.1, WP_012964258.1, WP_012964239.1, WP_012963987.1, WP_012963653.1, WP_012962987.1, WP_012962993.1, WP_012963701.1, WP_012963637.1, WP_012962788.1, WP_012963466.1, WP_012962977.1, WP_012963242.1, WP_012964126.1, WP_012963420.1, WP_012963725.1, WP_012963339.1, WP_012963899.1, WP_012963801.1, WP_012963790.1, WP_012964216.1, WP_012963791.1, WP_012963934.1, WP_012963343.1, WP_012962718.1, WP_012962855.1, WP_012963682.1, WP_012963615.1, WP_012962734.1, WP_012963072.1, WP_012962774.1, WP_012962982.1, WP_012963283.1, WP_012964231.1, WP_012963290.1, WP_012963864.1, WP_012963229.1, WP_012962923.1, WP_012964490.1, WP_012964102.1, WP_012963130.1, WP_012964359.1, WP_012963268.1, WP_012963326.1, WP_012962719.1, WP_012963291.1, WP_012963018.1, WP_012963093.1, WP_012964026.1, WP_012964229.1, WP_012963436.1, WP_012963468.1, WP_012964192.1, WP_012964193.1, WP_012964420.1, WP_012964466.1, WP_012963415.1